# Biosynthesis of various plant secondary metabolites - Cytobacillus firmus
KEGG pathway cfir00999
Organism: Cytobacillus firmus (Prokaryotes > Bacteria > Bacilli > Cytobacillus)
Genes are placed on KEGG's reference pathway by orthology. The organism may not use every step.
Class: Metabolism > Biosynthesis of other secondary metabolites

## Reactions
- L-Methionine => S-Adenosyl-L-methionine. Orthophosphate + Diphosphate + S-Adenosyl-L-methionine <=> ATP + L-Methionine + H2O (R00177, EC 2.5.1.6). Catalysed by S-adenosylmethionine synthetase: metK (NAF01_20495).
- 3-Dehydroshikimate => 3,5-Dehydroshikimate. 3-Dehydroshikimate + NADP+ <=> 3,5-Dehydroshikimate + NADPH + H+ (R12885, EC 1.1.1.25). Catalysed by shikimate dehydrogenase: aroE (NAF01_18985).

## Compounds on the reference map, across all species
S-Adenosyl-L-methionine; Acetyl-CoA; Oxaloacetate; L-Aspartate; L-Methionine; Phosphoenolpyruvate; L-Tryptophan; L-Phenylalanine; L-Tyrosine; Malonyl-CoA; Anthranilate; Agmatine; p-Coumaroyl-CoA; Chorismate; Prephenate; Caffeoyl-CoA; Geranylgeranyl diphosphate; Feruloyl-CoA; trans-Cinnamate; trans,trans-Farnesyl diphosphate; Indole; Shikimate; Coniferyl alcohol; Squalene; Bergaptol; Xanthotoxol; (S)-2,3-Epoxysqualene; 1-O-Galloyl-beta-D-glucose; 3-(2-Hydroxyphenyl)propanoate; Gallate; Scopolin; Bergapten; Scopoletin; trans-2-Hydroxycinnamate; Xanthotoxin; Isopimpinellin; Dihydrocoumarin; 3-Dehydroshikimate; 5-Hydroxyxanthotoxin; Indoleglycerol phosphate; p-Coumaroylagmatine; Pentagalloylglucose; DIMBOA-glucoside; trans-beta-D-Glucosyl-2-hydroxycinnamate; Nicotianamine; (+)-Pinoresinol; cis-2-Hydroxycinnamate; cis-beta-D-Glucosyl-2-hydroxycinnamate; Coumarin; Zeaxanthin; Dronabinol; Cannabidiol; Gramine; Hordatine A; Hordatine B; Crocetin; Crocin; beta-Amyrin; Echinocystic acid; Ginsenoside Rg1; Quillaic acid; Angelicin; Esculetin; Fraxetin; Marmesin; Psoralen; Scoparone; Umbelliferone; Deoxypodophyllotoxin; Dihydroanhydropodorhizol; Lariciresinol; Matairesinol; Cannabidiolic acid; Podophyllotoxin; 3-Hydroxyindolin-2-one; Indolin-2-one; 2'-Deoxymugineic acid; 3''-Deamino-3''-oxonicotianamine; Mugineic acid; 3-Epihydroxymugineic acid; 3-Epihydroxy-2'-deoxymugineic acid; HBOA; DIBOA; DIBOA-glucoside; Picrocrocin; Safranal; Oleanolic acid; trans-Crocetin (beta-D-glucosyl) (beta-D-gentibiosyl) ester; TRIBOA-glucoside; Isoscopoletin; Osthenol; Demethylsuberosin; Secoisolariciresinol; Feruloylagmatine; (+)-Columbianetin; Crocetin dialdehyde; (3S)-3-Hydroxycyclocitral; Dammarenediol-II; beta-D-Glucosyl crocetin; Bis(beta-D-glucosyl) crocetin; beta-D-Gentiobiosyl crocetin; Cannabigerolate; 3,5,7-Trioxododecanoyl-CoA; 2,4-Dihydroxy-6-pentylbenzoate; (-)-Lariciresinol; (-)-Pinoresinol; (+)-Secoisolariciresinol; Ginsenoside Rb1; Protopanaxadiol; Protopanaxatriol; Ginsenoside Rd; Ginsenoside Rg3; Ginsenoside F2; Ginsenoside F1; beta-Citraurin; Bursehernin; (-)-5'-Demethylyatein; Pluviatolide; 6-Hydroxyferuloyl-CoA; 3-(Aminomethyl)indole; (1H-Indol-3-yl)-N-methylmethanamine; Delta9-Tetrahydrocannabinolate; Sideretin; 2,4-Dihydroxycinnamoyl-CoA; Ginsenoside C-K; (20S)-Ginsenoside Rh2; Ginsenoside Rh1; Bergamottin; Epoxybergamottin; 6',7'-Dihydroxybergamottin; 3,5-Dehydroshikimate; 5,8-Dihydroxypsoralen; 8-Hydroxybergapten; 6,7,8-Trihydroxycoumarin; Quillaic acid 3-O-beta-D-glucuronide; Quillaic acid 3-O-beta-D-galactosyl-1,2-beta-D-glucuronide; Quillaic acid 3-O-beta-D-xylosyl-1,3-(beta-D-galactosyl-1,2)-beta-D-glucuronide; Quillaic acid 3-O-alpha-L-rhamnosyl-1,3-(beta-D-galactosyl-1,2)-beta-D-glucuronide; Quillaic acid 3-O-beta-D-xylosyl-1,3-(beta-D-galactosyl-1,2)-beta-D-glucuronide-28-O-beta-D-fucoside; Quillaic acid 3-O-alpha-L-rhamnosyl-1,3-(beta-D-galactosyl-1,2)-beta-D-glucuronide-28-O-beta-D-fucoside; Quillaic acid 3-O-beta-D-xylosyl-1,3-(beta-D-galactosyl-1,2)-beta-D-glucuronide-28-O-alpha-L-rhamnosyl-1,2-beta-D-fucoside; Quillaic acid 3-O-alpha-L-rhamnosyl-1,3-(beta-D-galactosyl-1,2)-beta-D-glucuronide-28-O-alpha-L-rhamnosyl-1,2-beta-D-fucoside; Quillaic acid 3-O-beta-D-xylosyl-1,3-(beta-D-galactosyl-1,2)-beta-D-glucuronide-28-O-beta-D-xylosyl-1,4-alpha-L-rhamnosyl-1,2-beta-D-fucoside; Quillaic acid 3-O-alpha-L-rhamnosyl-1,3-(beta-D-galactosyl-1,2)-beta-D-glucuronide-28-O-beta-D-xylosyl-1,4-alpha-L-rhamnosyl-1,2-beta-D-fucoside; Quillaic acid 3-O-beta-D-xylosyl-1,3-(beta-D-galactosyl-1,2)-beta-D-glucuronide-28-O-beta-D-xylosyl-1,3-beta-D-xylosyl-1,4-alpha-L-rhamnosyl-1,2-beta-D-fucoside; Quillaic acid 3-O-alpha-L-rhamnosyl-1,3-(beta-D-galactosyl-1,2)-beta-D-glucuronide-28-O-beta-D-xylosyl-1,3-beta-D-xylosyl-1,4-alpha-L-rhamnosyl-1,2-beta-D-fucoside; Quillaic acid 3-O-beta-D-xylosyl-1,3-(beta-D-galactosyl-1,2)-beta-D-glucuronide-28-O-beta-D-apiosyl-1,3-beta-D-xylosyl-1,4-alpha-L-rhamnosyl-1,2-beta-D-fucoside; Quillaic acid 3-O-alpha-L-rhamnosyl-1,3-(beta-D-galactosyl-1,2)-beta-D-glucuronide-28-O-beta-D-apiosyl-1,3-beta-D-xylosyl-1,4-alpha-L-rhamnosyl-1,2-beta-D-fucoside; Quillaic acid 3-O-beta-D-xylosyl-1,3-(beta-D-galactosyl-1,2)-beta-D-glucuronide 28-O-beta-D-apiosyl-1,3-beta-D-xylosyl-1,4-(beta-D-glucosyl-1,3)-alpha-L-rhamnosyl-1,2-(alpha-L-rhamnosyl-1,3)-4-O-acetyl-beta-D-fucoside

## Related pathways
- Glycolysis / Gluconeogenesis; Citrate cycle (TCA cycle); Cysteine and methionine metabolism; Phenylalanine, tyrosine and tryptophan biosynthesis; Terpenoid backbone biosynthesis
